Jcr4S04046.10 targets (part 3 of 5)
Jatropha curcas, PlantRegMap

Method: promoter scan with the factor's binding motif, no further support

Genes with the motif in their promoter, continued:
Jcr4S02802.40, Jcr4S04054.10, Jcr4S26380.10, Jcr4S10118.10, Jcr4S06979.10, Jcr4S25066.10, Jcr4S03608.50, Jcr4S02761.20, Jcr4S08536.20, Jcr4S00596.40, Jcr4S12282.10, Jcr4S07056.40, Jcr4S00737.100, Jcr4S16785.20, Jcr4S01314.60, Jcr4S01697.30, Jcr4S06242.10, Jcr4S19617.10, Jcr4S08432.10, Jcr4S01324.10, Jcr4S04284.40, Jcr4S03054.10, Jcr4S20887.10, Jcr4S04186.10, Jcr4S01086.90,
Jcr4S06390.10, Jcr4S00272.10, Jcr4S00632.30, Jcr4U33335.10, Jcr4S02346.30, Jcr4S01003.20, Jcr4S00138.110, Jcr4S13020.20, Jcr4S26857.20, Jcr4S10836.20, Jcr4S00206.40, Jcr4S20146.10, Jcr4S01752.120, Jcr4U32543.10, Jcr4S01285.110, Jcr4S04318.20, Jcr4S11257.10, Jcr4S05709.10, Jcr4S09819.20, Jcr4S01758.10, Jcr4S03983.10, Jcr4S01431.20, Jcr4S02024.90, Jcr4S06909.20, Jcr4S01490.50,
Jcr4S22712.10, Jcr4S02434.60, Jcr4S03271.10, Jcr4S00103.60, Jcr4S13136.10, Jcr4S01809.10, Jcr4S10938.20, Jcr4S08786.40, Jcr4S04278.10, Jcr4S14451.30, Jcr4S24329.10, Jcr4U31109.10, Jcr4S21357.10, Jcr4S21299.10, Jcr4S00608.20, Jcr4S12541.20, Jcr4S13641.20, Jcr4S02161.50, Jcr4S10357.10, Jcr4S23852.10, Jcr4S01044.10, Jcr4S08078.10, Jcr4S02112.70, Jcr4S20529.10, Jcr4S02210.30,
Jcr4S02801.20, Jcr4S01234.110, Jcr4S15809.40, Jcr4S13608.30, Jcr4S00306.50, Jcr4S00100.30, Jcr4S23090.10, Jcr4S00529.100, Jcr4S00283.40, Jcr4S00040.100, Jcr4S20106.10, Jcr4S11254.20, Jcr4S11719.20, Jcr4S01504.30, Jcr4S00118.110, Jcr4S02554.40, Jcr4S05414.10, Jcr4U29892.10, Jcr4S07869.40, Jcr4S19825.10, Jcr4S03726.30, Jcr4S10112.20, Jcr4S12999.10, Jcr4S28459.20, Jcr4S10068.20,
Jcr4S00008.210, Jcr4S00945.50, Jcr4S08211.10, Jcr4S00243.60, Jcr4S13107.10, Jcr4S18494.10, Jcr4S11946.10, Jcr4S09487.10, Jcr4S13802.10, Jcr4S05504.10, Jcr4S26691.10, Jcr4U38767.10, Jcr4S00131.90, Jcr4U29200.20, Jcr4S00866.50, Jcr4S26686.30, Jcr4S20500.10, Jcr4S07799.20, Jcr4S02568.20, Jcr4S21405.30, Jcr4S14209.10, Jcr4U28999.20, Jcr4S03865.10, Jcr4S02156.20, Jcr4S20096.30,
Jcr4S00673.30, Jcr4S02140.80, Jcr4S05650.20, Jcr4S00022.290, Jcr4S05014.40, Jcr4S02531.20, Jcr4S06534.10, Jcr4S02751.50, Jcr4S06245.10, Jcr4S07584.10, Jcr4S02543.20, Jcr4S04198.20, Jcr4S01895.30, Jcr4U29412.20, Jcr4S16816.10, Jcr4S20539.10, Jcr4U30925.10, Jcr4S01166.60, Jcr4U33392.10, Jcr4S02351.50, Jcr4S00342.10, Jcr4S11063.20, Jcr4S20983.10, Jcr4S01200.10, Jcr4S07097.30,
Jcr4S00938.20, Jcr4S03858.20, Jcr4S01020.40, Jcr4S08108.30, Jcr4S00679.100, Jcr4S01070.100, Jcr4S01761.30, Jcr4S02714.20, Jcr4S13887.10, Jcr4S27748.10, Jcr4S05011.40, Jcr4S02034.110, Jcr4S02650.60, Jcr4S08331.30, Jcr4S06705.10, Jcr4S01982.40, Jcr4S01625.20, Jcr4S19795.10, Jcr4S00141.60, Jcr4S05974.20, Jcr4S01086.40, Jcr4S08683.20, Jcr4S03818.70, Jcr4S03844.10, Jcr4S16342.30,
Jcr4S01636.70, Jcr4S00109.90, Jcr4S10681.10, Jcr4S00037.40, Jcr4S01444.20, Jcr4S00132.230, Jcr4S05541.10, Jcr4S21016.10, Jcr4S00009.190, Jcr4S16669.40, Jcr4S04754.30, Jcr4S00796.30, Jcr4S00609.20, Jcr4S28656.20, Jcr4S27539.20, Jcr4S03909.20, Jcr4S04191.20, Jcr4S01945.30, Jcr4S01766.50, Jcr4S09401.10, Jcr4S01312.30, Jcr4S20743.10, Jcr4S05798.20, Jcr4S05450.30, Jcr4U35596.10,
Jcr4S01134.40, Jcr4S04540.20, Jcr4S03277.30, Jcr4S09874.40, Jcr4S00260.70, Jcr4S00202.100, Jcr4S07480.30, Jcr4S02842.20, Jcr4S06529.20, Jcr4S02539.20, Jcr4S07126.30, Jcr4S02213.10, Jcr4S00215.20, Jcr4S14533.10, Jcr4S09624.10, Jcr4S05297.40, Jcr4S25865.20, Jcr4S03019.70, Jcr4S18379.30, Jcr4S00114.10, Jcr4U31598.10, Jcr4S00126.190, Jcr4S01070.10, Jcr4S01162.60, Jcr4S05292.10,
Jcr4S01382.20, Jcr4S03383.10, Jcr4S09578.10, Jcr4S00524.30, Jcr4S04049.10, Jcr4S01993.40, Jcr4S05683.30, Jcr4S06640.10, Jcr4S19954.10, Jcr4S05602.20, Jcr4S14885.10, Jcr4S02300.20, Jcr4S26685.10, Jcr4S04762.10, Jcr4S07384.20, Jcr4S03513.70, Jcr4S07999.10, Jcr4S01249.30, Jcr4S01777.70, Jcr4U29692.10, Jcr4S15398.10, Jcr4S05190.10, Jcr4S21053.30, Jcr4S00679.50, Jcr4S04473.10,
Jcr4S04925.80, Jcr4S26589.20, Jcr4S05057.10, Jcr4S02771.10, Jcr4S15888.30, Jcr4S15922.40, Jcr4S04347.10, Jcr4S00118.150, Jcr4S09861.20, Jcr4S16317.20, Jcr4S00082.40, Jcr4S03509.30, Jcr4S26786.20, Jcr4S11542.40, Jcr4S05588.30, Jcr4S10285.10, Jcr4S01203.50, Jcr4S00402.80, Jcr4S21960.10, Jcr4S14602.10, Jcr4S11164.10, Jcr4S00472.140, Jcr4S04564.30, Jcr4S07426.10, Jcr4S20478.10,
Jcr4S00227.120, Jcr4S18909.10, Jcr4S00156.60, Jcr4S19829.20, Jcr4S01679.20, Jcr4S01066.50, Jcr4S03470.60, Jcr4S12284.10, Jcr4S13783.40, Jcr4S16111.20, Jcr4S12982.30, Jcr4S00910.60, Jcr4S00266.30, Jcr4S06979.30, Jcr4S00889.30, Jcr4S12402.10, Jcr4S01335.10, Jcr4U30615.10, Jcr4S08211.20, Jcr4S15203.10, Jcr4S04207.10, Jcr4S08981.10, Jcr4S04228.20, Jcr4S02251.20, Jcr4S00672.50,
Jcr4S07782.20, Jcr4S05114.20, Jcr4S17013.10, Jcr4S00599.70, Jcr4U28938.20, Jcr4S00092.180, Jcr4S00380.40, Jcr4S07039.10, Jcr4S04229.20, Jcr4S01499.20, Jcr4S00083.60, Jcr4S14856.20, Jcr4S00209.120, Jcr4S04166.10, Jcr4S06160.30, Jcr4S10594.10, Jcr4S03325.30, Jcr4S12964.30, Jcr4S00523.60, Jcr4S08172.10, Jcr4S00004.210, Jcr4S06502.10, Jcr4S13827.10, Jcr4S10988.20, Jcr4S01466.10,
Jcr4S17526.10, Jcr4S00606.80, Jcr4S00617.100, Jcr4S02827.30, Jcr4S04879.10, Jcr4S00071.80, Jcr4U37556.10, Jcr4U32583.10, Jcr4S16063.40, Jcr4S01275.20, Jcr4S03371.40, Jcr4S04615.20, Jcr4S11203.10, Jcr4S00123.30, Jcr4S05998.10, Jcr4S00771.30, Jcr4S14493.10, Jcr4S03032.40, Jcr4S05014.30, Jcr4S05567.40, Jcr4S07195.10, Jcr4S00007.290, Jcr4U28931.20, Jcr4S00584.40, Jcr4S03594.10,
Jcr4S11973.10, Jcr4S04962.30, Jcr4S01445.80, Jcr4S00089.110, Jcr4S04628.30, Jcr4S18602.10, Jcr4S03337.30, Jcr4S00982.130, Jcr4S03713.20, Jcr4S01682.60, Jcr4S07154.10, Jcr4S00073.110, Jcr4S04433.20, Jcr4S01733.60, Jcr4S00002.330, Jcr4S06141.40, Jcr4S01759.30, Jcr4S03519.30, Jcr4S03831.20, Jcr4S00762.10, Jcr4S04307.40, Jcr4S04539.10, Jcr4S06893.10, Jcr4S09368.60, Jcr4S03251.10,
Jcr4S03060.60, Jcr4S04465.10, Jcr4S07874.10, Jcr4U29405.10, Jcr4S01319.40, Jcr4S01594.10, Jcr4S02942.40, Jcr4S07640.10, Jcr4S03476.10, Jcr4S11221.10, Jcr4S05497.30, Jcr4S09658.40, Jcr4U36561.10, Jcr4U32365.10, Jcr4S00259.70, Jcr4S09063.10, Jcr4S03059.20, Jcr4S26639.10, Jcr4S07587.10, Jcr4S00113.110, Jcr4S00814.10, Jcr4S04635.40, Jcr4S28501.20, Jcr4S05502.20, Jcr4S09613.10,
Jcr4S16568.10, Jcr4S00749.40, Jcr4S00395.20, Jcr4S00108.180, Jcr4S07224.10, Jcr4S00962.60, Jcr4S04253.10, Jcr4S02403.20, Jcr4S00117.50, Jcr4S24108.10, Jcr4S02330.100, Jcr4S04437.30, Jcr4S04784.30, Jcr4S21432.10, Jcr4S03288.60, Jcr4S00945.20, Jcr4S03135.40, Jcr4S03575.20, Jcr4S07357.10, Jcr4S03358.50, Jcr4S00374.20, Jcr4S05701.10, Jcr4S00098.100, Jcr4S00304.100, Jcr4S00468.80,
Jcr4S03955.10, Jcr4S20641.50, Jcr4S01168.20, Jcr4S01774.70, Jcr4S00713.60, Jcr4S14200.20, Jcr4S13973.10, Jcr4S11219.10, Jcr4S00466.130, Jcr4S00226.70, Jcr4S01114.10, Jcr4S01196.30, Jcr4S07264.10, Jcr4S13346.10, Jcr4S16798.10, Jcr4S26032.10, Jcr4S04696.30, Jcr4S19498.10, Jcr4S11432.10, Jcr4S11204.20, Jcr4S09502.10, Jcr4S03160.20, Jcr4S17778.10, Jcr4S12016.20, Jcr4S00184.10,
Jcr4S08328.10, Jcr4S02177.10, Jcr4S07363.30, Jcr4S03171.70, Jcr4S05448.10, Jcr4S04574.30, Jcr4S01475.50, Jcr4S04241.50, Jcr4S02143.40, Jcr4U31011.10, Jcr4S14380.10, Jcr4U28984.20, Jcr4S00408.10, Jcr4S12977.40, Jcr4S09654.10, Jcr4S00335.10, Jcr4S00447.10, Jcr4S01690.70, Jcr4S04388.20, Jcr4S01481.60, Jcr4U30980.20, Jcr4S01797.20, Jcr4S02524.30, Jcr4S00115.30, Jcr4S11206.10,
Jcr4S00647.10, Jcr4S11706.20, Jcr4U31195.10, Jcr4S05252.50, Jcr4S00866.10, Jcr4S02697.10, Jcr4S04533.20, Jcr4S00422.10, Jcr4S00208.220, Jcr4S00503.50, Jcr4S25260.10, Jcr4S03576.70, Jcr4S05301.20, Jcr4S05221.30, Jcr4S07493.20, Jcr4S03075.30, Jcr4S06652.20, Jcr4S01196.10, Jcr4S03672.10, Jcr4S06639.20, Jcr4S11461.20, Jcr4S03089.30, Jcr4S07937.30, Jcr4S12451.10, Jcr4S02245.40,
Jcr4S16256.10, Jcr4S01937.10, Jcr4U32235.30, Jcr4S00829.20, Jcr4S03311.20, Jcr4S01223.20, Jcr4S01790.60, Jcr4S01319.20, Jcr4S05289.40, Jcr4S00724.60, Jcr4S00205.130, Jcr4S04175.10, Jcr4S00174.10, Jcr4S12722.10, Jcr4S10738.10, Jcr4S10036.10, Jcr4S06552.20, Jcr4S09381.20, Jcr4U31050.30, Jcr4S28469.20, Jcr4S00688.70, Jcr4S04736.60, Jcr4S18400.10, Jcr4S09776.10, Jcr4S00137.160,
Jcr4S05204.10, Jcr4S01365.60, Jcr4S03982.30, Jcr4S17847.10, Jcr4S04424.20, Jcr4S28268.10, Jcr4S00035.110, Jcr4S12392.10, Jcr4S01186.100, Jcr4S23221.10, Jcr4S03986.50, Jcr4U30868.10, Jcr4S16543.10, Jcr4S06455.30, Jcr4U37113.10, Jcr4S00725.20, Jcr4S07677.20, Jcr4S01994.110, Jcr4S00409.120, Jcr4S04442.30, Jcr4S00608.90, Jcr4S00244.100, Jcr4S00668.60, Jcr4S00798.50, Jcr4S09922.10,
Jcr4S20596.20, Jcr4S02994.10, Jcr4S03167.30, Jcr4S00879.30, Jcr4S02525.10, Jcr4U28999.10, Jcr4S01272.30, Jcr4S02057.30, Jcr4S00297.70, Jcr4S00240.60, Jcr4S00345.30, Jcr4S15110.10, Jcr4S02738.30, Jcr4S14270.10, Jcr4S00009.160, Jcr4S01222.40, Jcr4S00721.90, Jcr4S21164.10, Jcr4S01357.20, Jcr4U29222.10, Jcr4S16197.30, Jcr4S01121.100, Jcr4S09632.10, Jcr4S18910.10, Jcr4S00988.70,
Jcr4S00424.40, Jcr4U29226.10, Jcr4S03527.10, Jcr4S24695.10, Jcr4S08599.20, Jcr4S20246.60, Jcr4S16491.10, Jcr4S00798.30, Jcr4S06344.30, Jcr4S11523.30, Jcr4S16670.20, Jcr4S12101.10, Jcr4S05638.40, Jcr4S02082.20, Jcr4S18258.10, Jcr4S27146.10, Jcr4S01252.10, Jcr4S01817.30, Jcr4S01312.10, Jcr4S00416.90, Jcr4S07260.10, Jcr4S00358.70, Jcr4S01962.10, Jcr4S02408.20, Jcr4S02593.90,
Jcr4U31316.10, Jcr4S11357.10, Jcr4S00361.90, Jcr4U30406.10, Jcr4S03644.10, Jcr4S03746.20, Jcr4S07574.20, Jcr4S00668.70, Jcr4S03579.20, Jcr4S00578.80, Jcr4S06146.20, Jcr4S08613.10, Jcr4S00066.190, Jcr4S01667.50, Jcr4U29925.20, Jcr4S20132.10, Jcr4S02420.10, Jcr4S00472.70, Jcr4S13599.30, Jcr4S00785.70, Jcr4S02328.10, Jcr4S07690.20, Jcr4S00928.20, Jcr4S00563.90, Jcr4S00105.130,
Jcr4S01701.20, Jcr4S15919.10, Jcr4S12539.30, Jcr4S01286.40, Jcr4S12558.10, Jcr4S00173.80, Jcr4S01095.40, Jcr4S04472.10, Jcr4S26152.10, Jcr4S02628.10, Jcr4S14966.10, Jcr4S00489.70, Jcr4S00232.140, Jcr4S03076.10, Jcr4S06127.30, Jcr4S03016.20, Jcr4S27263.10, Jcr4S03234.10, Jcr4S00610.50, Jcr4S13778.20, Jcr4S23202.10, Jcr4S05604.80, Jcr4S03146.10, Jcr4S00782.30, Jcr4U29883.30,
Jcr4S09209.20, Jcr4S13162.10, Jcr4S00778.30, Jcr4S07480.40, Jcr4S00006.10, Jcr4S02081.30, Jcr4S05722.40, Jcr4S20032.40, Jcr4S26993.10, Jcr4S02610.20, Jcr4S12246.10, Jcr4S20839.20, Jcr4S02567.10, Jcr4S01088.30, Jcr4S04432.20, Jcr4S16310.20, Jcr4S00664.100, Jcr4S06153.10, Jcr4S00366.20, Jcr4S07735.40, Jcr4S00843.80, Jcr4S00799.40, Jcr4S06437.30, Jcr4S27788.10, Jcr4S00224.50,
Jcr4S01894.40, Jcr4S04497.30, Jcr4U31266.10, Jcr4S24498.10, Jcr4S22248.10, Jcr4S00080.70, Jcr4S06721.30, Jcr4S05458.30, Jcr4S27965.20, Jcr4S03665.80, Jcr4S00140.50, Jcr4S16302.20, Jcr4S02864.50, Jcr4S00273.200, Jcr4S14520.20, Jcr4S08282.50, Jcr4S17255.10, Jcr4S00379.30, Jcr4S26703.10, Jcr4U37821.10, Jcr4S00084.40, Jcr4S00709.30, Jcr4S07650.10, Jcr4S16779.10, Jcr4S00053.130,
Jcr4S02507.60, Jcr4S09268.10, Jcr4S03711.10, Jcr4S01481.50, Jcr4S07092.30, Jcr4S01276.170, Jcr4S10963.70, Jcr4S02308.30, Jcr4S01307.30, Jcr4S00420.70, Jcr4S05736.10, Jcr4S02952.20, Jcr4S13264.10, Jcr4S15208.10, Jcr4S27925.30, Jcr4S00918.30, Jcr4S07969.20, Jcr4S26964.10, Jcr4S09826.10, Jcr4S01290.40, Jcr4U29873.30, Jcr4S00963.50, Jcr4S02830.10, Jcr4S00215.60, Jcr4S00721.110,
Jcr4S04730.10, Jcr4S00056.100, Jcr4S00299.70, Jcr4S05981.10, Jcr4S03568.20, Jcr4S00823.10, Jcr4S04115.10, Jcr4S15894.40, Jcr4U35302.10, Jcr4U30477.10, Jcr4S08565.10, Jcr4S04016.10, Jcr4S01605.70, Jcr4S04097.10, Jcr4U30494.20, Jcr4S00988.50, Jcr4S01772.30, Jcr4S00716.20, Jcr4S00429.40, Jcr4S11248.10, Jcr4S06969.20, Jcr4S04454.10, Jcr4S03629.10, Jcr4S17570.20, Jcr4S00011.120,
Jcr4S14101.10, Jcr4S06570.10, Jcr4S02986.30, Jcr4S00839.10, Jcr4S11017.20, Jcr4S02118.10, Jcr4S00094.80, Jcr4S13121.30, Jcr4S02600.10, Jcr4S15518.20, Jcr4S04557.10, Jcr4S01134.20, Jcr4S16934.20, Jcr4S07235.40, Jcr4U31184.20, Jcr4S16018.20, Jcr4S13081.20, Jcr4S00141.130, Jcr4S06270.10, Jcr4S02461.40, Jcr4S13886.20, Jcr4S21860.10, Jcr4S03222.50, Jcr4S04308.50, Jcr4S01534.70,
Jcr4S02016.30, Jcr4S10113.10, Jcr4S13643.20, Jcr4S01003.50, Jcr4S06733.20, Jcr4U29289.10, Jcr4S00172.100, Jcr4S00496.20, Jcr4S01506.60, Jcr4S04779.20, Jcr4S01139.30, Jcr4S03701.10, Jcr4S07738.10, Jcr4S13805.10, Jcr4S08669.30, Jcr4U34072.10, Jcr4S07967.50, Jcr4S05571.10, Jcr4S05431.10, Jcr4U29442.30, Jcr4S05538.10, Jcr4S00637.100, Jcr4S04620.10, Jcr4S02682.10, Jcr4S10187.10,
Jcr4S26958.30, Jcr4S01431.40, Jcr4S27349.40, Jcr4S09968.20, Jcr4S00720.20, Jcr4S08457.10, Jcr4S02183.60, Jcr4S25913.10, Jcr4S08122.20, Jcr4S00003.340, Jcr4S01524.50, Jcr4S19239.20, Jcr4S20386.20, Jcr4S03051.60, Jcr4S00013.100, Jcr4S07364.30, Jcr4S00096.50, Jcr4S19595.10, Jcr4S01832.10, Jcr4S02785.30, Jcr4S06364.20, Jcr4U30963.10, Jcr4S17851.10, Jcr4S03302.20, Jcr4S00542.80,
Jcr4S03115.40, Jcr4S01203.90, Jcr4S16168.20, Jcr4S06130.20, Jcr4S13516.50, Jcr4U32762.10, Jcr4S02781.20, Jcr4S19807.10, Jcr4S07015.30, Jcr4S05678.20, Jcr4S13088.30, Jcr4S01793.10, Jcr4S09038.10, Jcr4S26834.10, Jcr4S02959.10, Jcr4S01477.30, Jcr4S12602.10, Jcr4S00578.20, Jcr4S00505.50, Jcr4S20465.20, Jcr4S10998.10, Jcr4S00416.50, Jcr4S03642.40, Jcr4S00566.60, Jcr4U33114.10,
Jcr4S02956.20, Jcr4S06545.10, Jcr4S07612.10, Jcr4U29019.20, Jcr4S05314.30, Jcr4S08962.10, Jcr4S00732.40, Jcr4S00187.30, Jcr4U29034.20, Jcr4S03540.10, Jcr4S00603.40, Jcr4S22997.10, Jcr4S19219.10, Jcr4U29893.10, Jcr4S00229.110, Jcr4S00230.100, Jcr4S27105.10, Jcr4S10535.10, Jcr4S08944.10, Jcr4S01558.10, Jcr4S01245.40, Jcr4S13376.30, Jcr4S07743.20, Jcr4S04168.20, Jcr4S04185.20,
Jcr4S00822.30, Jcr4S27370.10, Jcr4S00314.90, Jcr4S04503.30, Jcr4S02185.60, Jcr4S03928.10, Jcr4S09385.20, Jcr4S00483.110, Jcr4S07304.20, Jcr4S04872.10, Jcr4S00167.20, Jcr4S15930.20, Jcr4S27016.20, Jcr4S09263.10, Jcr4S01174.60, Jcr4S08715.10, Jcr4S00086.110, Jcr4S04510.10, Jcr4S08484.30, Jcr4U31384.20, Jcr4S00154.40, Jcr4S27018.10, Jcr4S01056.20, Jcr4S00671.30, Jcr4S18561.10,
Jcr4S11457.10, Jcr4S02016.20, Jcr4S03772.30, Jcr4U31226.10, Jcr4S01875.20, Jcr4S01943.40, Jcr4S03818.50, Jcr4S01244.20, Jcr4S22350.10, Jcr4S02510.60, Jcr4S07924.10, Jcr4S26521.30, Jcr4S02599.30, Jcr4S02136.20, Jcr4S26095.10, Jcr4S03667.10, Jcr4S00441.20, Jcr4S25270.10, Jcr4S02283.60, Jcr4U37606.10, Jcr4S08303.20, Jcr4S00538.80, Jcr4S03960.10, Jcr4S11480.10, Jcr4S13695.30,
Jcr4S00021.310, Jcr4S27119.10, Jcr4S00363.50, Jcr4S00168.200, Jcr4S08434.40, Jcr4S25797.10, Jcr4U32825.10, Jcr4S01030.70, Jcr4S08275.40, Jcr4S21498.10, Jcr4S00836.70, Jcr4S00219.50, Jcr4S06346.30, Jcr4S11066.10, Jcr4S12484.10, Jcr4S01369.40, Jcr4S00192.20, Jcr4S00627.40, Jcr4S19468.10, Jcr4S09340.10, Jcr4S00940.40, Jcr4U28960.10, Jcr4S02096.30, Jcr4S07603.40, Jcr4S09599.20,
Jcr4S07462.10, Jcr4U31210.10, Jcr4S11305.10, Jcr4S02818.20, Jcr4S01567.110, Jcr4S09959.10, Jcr4S00081.20, Jcr4S07522.30, Jcr4S20036.30, Jcr4S03605.40, Jcr4S17770.10, Jcr4U30637.10, Jcr4S02337.50, Jcr4S26538.10, Jcr4S07195.20, Jcr4S09864.70, Jcr4S05754.10, Jcr4S02631.20, Jcr4S11302.10, Jcr4S01689.30, Jcr4S15870.10, Jcr4S01122.100, Jcr4S11669.20, Jcr4S03661.30, Jcr4S00192.50,
Jcr4S00080.80, Jcr4S21321.10, Jcr4S01680.80, Jcr4S04106.20, Jcr4S02271.20, Jcr4S13123.10, Jcr4S00576.100, Jcr4S08897.20, Jcr4S12462.10, Jcr4S00340.40, Jcr4S03632.30, Jcr4S27089.10, Jcr4S23523.10, Jcr4S04255.30, Jcr4S06455.20, Jcr4S02478.40, Jcr4S06115.10, Jcr4S00859.30, Jcr4S11847.30, Jcr4S00558.80, Jcr4S08109.20, Jcr4S02463.60, Jcr4S10762.20, Jcr4S02032.60, Jcr4S24982.10,
Jcr4S09418.10, Jcr4S06379.40, Jcr4S09413.20, Jcr4S21302.30, Jcr4S21383.20, Jcr4S03388.10, Jcr4S09722.10, Jcr4S00674.50, Jcr4S00961.30, Jcr4S26473.20, Jcr4S16747.40, Jcr4S02727.40, Jcr4S09407.20, Jcr4S06508.10, Jcr4S00775.40, Jcr4S14858.10, Jcr4U29791.20, Jcr4S01608.20, Jcr4S00733.50, Jcr4S01074.20, Jcr4S26247.30, Jcr4S15518.30, Jcr4S05748.30, Jcr4S09141.20, Jcr4S08987.20,
Jcr4S07017.10, Jcr4S25684.10, Jcr4S07486.10, Jcr4S00139.180, Jcr4U29441.30, Jcr4S06943.20, Jcr4S10871.20, Jcr4S08854.30, Jcr4S11542.20, Jcr4S11531.10, Jcr4U29119.10, Jcr4S00488.80, Jcr4S01535.60, Jcr4S04375.50, Jcr4S26175.10, Jcr4S01215.40, Jcr4S00291.130, Jcr4S07197.30, Jcr4S03148.20, Jcr4S00204.20, Jcr4S07097.50, Jcr4S02838.30, Jcr4S03739.30, Jcr4S02847.10, Jcr4S02944.10,
Jcr4S20129.10, Jcr4S24352.10, Jcr4U29062.10, Jcr4S07497.30, Jcr4S11691.20, Jcr4S16722.20, Jcr4S00326.60, Jcr4S09163.10, Jcr4S02145.60, Jcr4S02030.10, Jcr4S04150.40, Jcr4S09269.10, Jcr4S00008.430, Jcr4S07069.20, Jcr4S07855.10, Jcr4S28279.10, Jcr4S28516.10, Jcr4S01676.30, Jcr4S01223.10, Jcr4S10101.20, Jcr4S00037.50, Jcr4U30216.10, Jcr4S22801.10, Jcr4S11395.10, Jcr4S05261.40,
Jcr4S11087.10, Jcr4S09319.10, Jcr4S00358.40, Jcr4S07010.20, Jcr4S00003.10, Jcr4S06877.10, Jcr4S08541.30, Jcr4S11529.10, Jcr4S01082.50, Jcr4S20032.50, Jcr4S00094.210, Jcr4S08365.20, Jcr4S00935.20, Jcr4S05669.10, Jcr4S00111.30, Jcr4U32077.10, Jcr4S09210.50, Jcr4S03595.40, Jcr4S00852.20, Jcr4S06966.30, Jcr4S14595.10, Jcr4S03752.60, Jcr4S11615.10, Jcr4S01746.50, Jcr4S06794.10,
Jcr4S25702.10, Jcr4U32431.10, Jcr4S28520.20, Jcr4S02675.20, Jcr4S05687.60, Jcr4S01770.20, Jcr4S05662.20, Jcr4S12683.20, Jcr4S06517.10, Jcr4S00202.80, Jcr4S21479.10, Jcr4S11240.10, Jcr4S01352.90, Jcr4S00175.80, Jcr4S12862.10, Jcr4S02621.30, Jcr4S04591.40, Jcr4S26172.10, Jcr4S02344.50, Jcr4S26925.20, Jcr4S05445.20, Jcr4S00221.130, Jcr4S08554.20, Jcr4S00299.130, Jcr4S02254.10,
Jcr4S15528.10, Jcr4S26574.10, Jcr4S08824.20, Jcr4S20203.20, Jcr4S00425.30, Jcr4S12955.10, Jcr4S00767.10, Jcr4S00080.100, Jcr4S02008.30, Jcr4S23034.10, Jcr4S09388.50, Jcr4S07298.10, Jcr4S01330.10, Jcr4S00425.170, Jcr4S16556.20, Jcr4S03172.30, Jcr4S02115.60, Jcr4S15091.40, Jcr4S01605.60, Jcr4S05631.10, Jcr4S02078.50, Jcr4S02621.60, Jcr4S02411.30, Jcr4S20773.20, Jcr4U30281.10,
Jcr4S03949.50, Jcr4S16453.10, Jcr4S08628.10, Jcr4S06260.10, Jcr4S00093.20, Jcr4S26819.30, Jcr4S20052.10, Jcr4S04246.20, Jcr4S02201.50, Jcr4S00505.60, Jcr4S11801.20, Jcr4S07837.10, Jcr4S16249.50, Jcr4U30900.10, Jcr4S25878.10, Jcr4S11083.30, Jcr4S08496.30, Jcr4S00665.130, Jcr4S01429.20, Jcr4S06720.10, Jcr4U29862.10, Jcr4S10011.20, Jcr4U30916.30, Jcr4S01291.40, Jcr4S14159.20,
Jcr4S06564.30, Jcr4S03541.30, Jcr4S13460.20, Jcr4S05577.40, Jcr4S07501.10, Jcr4S00804.20, Jcr4U29179.20, Jcr4S20290.10, Jcr4S02054.10, Jcr4S06371.30, Jcr4S00294.40, Jcr4S03823.80, Jcr4S01278.20, Jcr4S02576.10, Jcr4S08973.10, Jcr4S05228.10, Jcr4S00968.40, Jcr4S00052.130, Jcr4S03235.20, Jcr4S00174.90, Jcr4S00677.30, Jcr4S20348.20, Jcr4S10399.20, Jcr4S06695.20, Jcr4S09473.40,
Jcr4S07013.10, Jcr4S26555.10, Jcr4S21449.10, Jcr4S13567.20, Jcr4S02549.30, Jcr4S00117.210, Jcr4S01969.10, Jcr4S25852.10, Jcr4S09631.20, Jcr4S02884.30, Jcr4S05125.10, Jcr4S00592.30, Jcr4S02825.20, Jcr4S26693.10, Jcr4S07401.10, Jcr4S00871.60, Jcr4S23161.10, Jcr4S03615.30, Jcr4S17987.10, Jcr4S28564.20, Jcr4S00493.20, Jcr4S12576.10, Jcr4S00004.260, Jcr4S09815.40, Jcr4S13730.20,
Jcr4S01409.10, Jcr4S01994.90, Jcr4S09520.10, Jcr4S01466.30, Jcr4S02795.20, Jcr4S26407.40, Jcr4S08825.20, Jcr4S01703.20, Jcr4S06071.10, Jcr4S28363.30, Jcr4U28917.20, Jcr4S08045.10, Jcr4S16491.20, Jcr4S23959.10, Jcr4S14864.20, Jcr4S12801.10, Jcr4S03854.20, Jcr4S16059.10, Jcr4S20075.10, Jcr4S20269.10, Jcr4S00496.10, Jcr4S05497.40, Jcr4S00878.10, Jcr4S06265.20, Jcr4S11562.30,
Jcr4S03791.30, Jcr4S08637.30, Jcr4S00307.20, Jcr4S03885.60, Jcr4S06276.10, Jcr4S26164.20, Jcr4S05097.10, Jcr4S02478.20, Jcr4S10737.10, Jcr4S14238.10, Jcr4S01030.80, Jcr4S02129.20, Jcr4S09368.20, Jcr4S01384.40, Jcr4S13036.60, Jcr4S02357.90, Jcr4S00965.30, Jcr4S27046.20, Jcr4S09904.20, Jcr4S03514.10, Jcr4S03009.10, Jcr4S16792.10, Jcr4S16255.10, Jcr4S00259.30, Jcr4S11738.10,
Jcr4S01159.30, Jcr4S09549.10, Jcr4S02887.20, Jcr4S13021.40, Jcr4S02816.10, Jcr4S05061.20, Jcr4S22721.20, Jcr4S00649.90, Jcr4S15721.10, Jcr4S00236.40, Jcr4S10134.10, Jcr4S01117.20, Jcr4S19606.10, Jcr4S01637.60, Jcr4S18409.10, Jcr4S01866.50, Jcr4S00042.160, Jcr4S11396.20, Jcr4S03996.20, Jcr4S14255.10, Jcr4S04362.50, Jcr4S01186.50, Jcr4S00452.70, Jcr4S00428.20, Jcr4S00152.120,
Jcr4S20487.20, Jcr4S27754.10, Jcr4S01256.40, Jcr4S00324.10, Jcr4S13811.20, Jcr4S00365.50, Jcr4S26810.40, Jcr4S20275.30, Jcr4S00007.80, Jcr4S15195.10, Jcr4S01026.30, Jcr4S01316.40, Jcr4S08183.20, Jcr4S04531.20, Jcr4S01459.30, Jcr4S02329.20, Jcr4S25980.10, Jcr4S02358.60, Jcr4S22403.10, Jcr4S07848.10, Jcr4S04441.10, Jcr4S01207.20, Jcr4S15809.10, Jcr4S06002.10, Jcr4S00752.100,
Jcr4S05003.60, Jcr4S06167.20, Jcr4S07843.10, Jcr4S00456.150, Jcr4S19972.10, Jcr4S01301.50, Jcr4S00600.90, Jcr4S01404.20, Jcr4S17666.10, Jcr4S00606.10, Jcr4S00497.50, Jcr4S01237.50, Jcr4S20458.20, Jcr4S00323.40, Jcr4S00013.240, Jcr4S01186.130, Jcr4S28293.10, Jcr4S05813.40, Jcr4S01524.10, Jcr4S00273.70, Jcr4S00357.100, Jcr4S01652.40, Jcr4S00001.220, Jcr4U32489.10, Jcr4S07437.20,
Jcr4S08772.20, Jcr4S02243.20, Jcr4S26468.10, Jcr4S00577.90, Jcr4S11327.10, Jcr4S04647.30, Jcr4S00458.40, Jcr4S00021.90, Jcr4S01990.40, Jcr4S00607.40, Jcr4S03755.10, Jcr4S00335.120, Jcr4S26625.10, Jcr4S01344.20, Jcr4S13228.30, Jcr4S27811.10, Jcr4S01236.30, Jcr4S11844.10, Jcr4S23356.10, Jcr4S04849.20, Jcr4S00157.50, Jcr4S00001.30, Jcr4S13566.40, Jcr4S10778.20, Jcr4S01322.20,
Jcr4S01839.70, Jcr4S01398.50, Jcr4S09338.10, Jcr4S26686.10, Jcr4S02997.30, Jcr4S02503.10, Jcr4U28981.10, Jcr4S00182.90, Jcr4S23352.10, Jcr4S12900.10, Jcr4S06538.10, Jcr4S03109.70, Jcr4S05254.10, Jcr4S04750.50, Jcr4S09613.20, Jcr4S11008.20, Jcr4U29617.10, Jcr4S01986.20, Jcr4S01111.20, Jcr4S28516.20, Jcr4S07883.20, Jcr4S04938.20, Jcr4S00008.60, Jcr4S00718.30, Jcr4S05660.20,
Jcr4S00907.40, Jcr4S13916.20, Jcr4S17175.10, Jcr4S05097.20, Jcr4U29038.50, Jcr4S04523.40, Jcr4S07726.70, Jcr4S02509.20, Jcr4U34062.10, Jcr4S21294.40, Jcr4S07015.40, Jcr4S15190.10, Jcr4S04880.20, Jcr4S02103.80, Jcr4S00095.10, Jcr4S03410.50, Jcr4S00296.160, Jcr4S04913.40, Jcr4S08352.20, Jcr4S06197.10, Jcr4S00138.100, Jcr4S20372.30, Jcr4S00654.20, Jcr4S16877.20, Jcr4U32192.10,
Jcr4S09857.20, Jcr4S03067.20, Jcr4S05989.20, Jcr4S18062.10, Jcr4S01417.20, Jcr4S27475.10, Jcr4S03638.50, Jcr4S13131.20, Jcr4S15302.20, Jcr4S07913.20, Jcr4S01073.30, Jcr4S02851.10, Jcr4S04944.30, Jcr4S02310.10, Jcr4S06038.20, Jcr4S06788.20, Jcr4U29344.10, Jcr4S27629.20, Jcr4S01101.90, Jcr4S00037.20, Jcr4S08267.50, Jcr4S00712.10, Jcr4S01466.80, Jcr4S06500.40, Jcr4S00668.130,
Jcr4S25656.10, Jcr4S09793.10, Jcr4S15360.10, Jcr4S02527.10, Jcr4S03361.50, Jcr4S06058.10, Jcr4S19029.20, Jcr4S15575.10, Jcr4S00921.40, Jcr4S01521.30, Jcr4S04217.20, Jcr4S18891.20, Jcr4S02486.50, Jcr4S02608.30, Jcr4S01254.30, Jcr4S00471.10, Jcr4S21533.30, Jcr4S05057.20, Jcr4S13759.10, Jcr4S27434.10, Jcr4S00005.300, Jcr4S01030.40, Jcr4S00148.60, Jcr4S00333.40, Jcr4S02133.10,
Jcr4S05670.40, Jcr4S08982.20, Jcr4S04380.20, Jcr4S24972.20, Jcr4S00220.40, Jcr4S04531.30, Jcr4S10341.10, Jcr4S01978.30, Jcr4S03356.40, Jcr4S22727.10, Jcr4S00481.20, Jcr4S08165.20, Jcr4S06114.20, Jcr4S20339.10, Jcr4S00420.50, Jcr4U32241.20, Jcr4S02954.40, Jcr4S19731.40, Jcr4S06417.10, Jcr4S00021.70, Jcr4U37255.10, Jcr4S00786.10, Jcr4S03478.20, Jcr4S02896.20, Jcr4S05722.10,
Jcr4S26817.30, Jcr4S06166.40, Jcr4S01538.30, Jcr4S11039.30, Jcr4S17185.10, Jcr4U30494.10, Jcr4S00436.40, Jcr4S00065.210, Jcr4S02161.10, Jcr4S21693.10, Jcr4S05894.10, Jcr4S13994.10, Jcr4S05317.10, Jcr4S16913.10, Jcr4S01062.20, Jcr4S03837.40, Jcr4S11462.30, Jcr4S01290.20, Jcr4S01732.140, Jcr4S07102.10, Jcr4U30729.10, Jcr4S11445.30, Jcr4S01791.20, Jcr4S00472.130, Jcr4S04974.30,
Jcr4U34343.10, Jcr4S19688.20, Jcr4S08652.10, Jcr4S06803.20, Jcr4S04267.10, Jcr4S03520.40, Jcr4S06425.10, Jcr4S06540.10, Jcr4S05902.30, Jcr4S04674.20, Jcr4S02972.20, Jcr4S16897.20, Jcr4S03116.20, Jcr4S02991.40, Jcr4S03731.10, Jcr4S20045.10, Jcr4S00918.10, Jcr4S12341.10, Jcr4S11410.40, Jcr4S03856.30, Jcr4S00168.190, Jcr4S19411.20, Jcr4S06798.10, Jcr4S03879.10, Jcr4S09326.20,
Jcr4S11736.10, Jcr4S00385.20, Jcr4S00412.80, Jcr4S00993.10, Jcr4S10426.30, Jcr4S02621.50, Jcr4S28371.10, Jcr4S03888.10, Jcr4S05333.20, Jcr4S02692.10, Jcr4S10992.20, Jcr4U30370.10, Jcr4U28853.20, Jcr4S13084.10, Jcr4S17562.10, Jcr4S00304.20, Jcr4U39173.10, Jcr4S00787.50, Jcr4S05721.20, Jcr4S03462.10, Jcr4S06483.10, Jcr4S01960.40, Jcr4S00843.90, Jcr4S01842.30, Jcr4S00862.100,
Jcr4S02228.10, Jcr4S01894.60, Jcr4S00034.130, Jcr4S04887.40, Jcr4S00106.80, Jcr4S01310.80, Jcr4S01365.20, Jcr4S09995.10, Jcr4S00548.30, Jcr4S03654.20, Jcr4S09528.10, Jcr4S08595.10, Jcr4S02147.50, Jcr4S06811.20, Jcr4S01349.10, Jcr4S16151.20, Jcr4S08232.20, Jcr4S18262.10, Jcr4S02068.30, Jcr4S02245.10, Jcr4S26565.20, Jcr4S06784.10, Jcr4S28350.10, Jcr4S01910.40, Jcr4S11653.30,
Jcr4S01638.20, Jcr4S00065.190, Jcr4S14901.20, Jcr4S12250.10, Jcr4S26559.20, Jcr4S06971.20, Jcr4S07673.30, Jcr4S01098.20, Jcr4S10437.10, Jcr4U31197.10, Jcr4S13578.40, Jcr4S01170.40, Jcr4S01890.20, Jcr4S00742.90, Jcr4S11780.10, Jcr4S00046.50, Jcr4S01956.10, Jcr4S09427.20, Jcr4S03890.20, Jcr4S25380.10, Jcr4S12017.20, Jcr4S01569.70, Jcr4S07661.10, Jcr4S00090.40, Jcr4S04615.10,
Jcr4S07688.10, Jcr4S02906.20, Jcr4S07278.70, Jcr4S09742.10, Jcr4S05543.40, Jcr4S02386.20, Jcr4S01832.40, Jcr4S05216.30, Jcr4S00753.30, Jcr4S26863.10, Jcr4S00784.30, Jcr4S03792.10, Jcr4S13404.20, Jcr4S07210.20, Jcr4S00036.240, Jcr4S01391.10, Jcr4S14160.10, Jcr4S00699.50, Jcr4S01279.90, Jcr4S01961.20, Jcr4S02386.30, Jcr4S02868.10, Jcr4S09310.10, Jcr4S05940.30, Jcr4S07316.10,
Jcr4S00271.20, Jcr4S10955.20, Jcr4S06850.10, Jcr4U29932.20, Jcr4S08031.30, Jcr4S01605.20, Jcr4S02489.10, Jcr4S01025.10, Jcr4S00978.30, Jcr4S15456.10, Jcr4S03104.10, Jcr4S05036.20, Jcr4S01014.60, Jcr4S07887.10, Jcr4S08173.10, Jcr4S02508.30, Jcr4S01193.70, Jcr4S08052.40, Jcr4S01624.10, Jcr4S05659.10, Jcr4S21196.10, Jcr4S03105.20, Jcr4S02356.30, Jcr4S04355.20, Jcr4S01169.40,
Jcr4S06196.10, Jcr4S01158.80, Jcr4S09960.10, Jcr4S12573.20, Jcr4S05445.10, Jcr4S07426.40, Jcr4S10247.10, Jcr4S04086.10, Jcr4S02226.30, Jcr4S21000.20, Jcr4S27392.10, Jcr4S25759.40, Jcr4S04389.70, Jcr4S01455.20, Jcr4S00880.60, Jcr4S25428.10, Jcr4S00359.70, Jcr4U30250.10, Jcr4S00140.40, Jcr4S04313.40, Jcr4U31087.20, Jcr4S01784.60, Jcr4U30380.10, Jcr4S09328.10, Jcr4S06436.10,
Jcr4S21512.50, Jcr4S03178.30, Jcr4S00481.50, Jcr4S21004.10, Jcr4S04782.10, Jcr4S02296.40, Jcr4S03841.50, Jcr4S00577.110, Jcr4S06510.20, Jcr4S22149.10, Jcr4S01256.50, Jcr4S17600.10, Jcr4S01286.20, Jcr4S15709.10, Jcr4S12096.10, Jcr4S05044.20, Jcr4U31242.20, Jcr4S06659.10, Jcr4S14629.10, Jcr4S15824.20, Jcr4S11625.10, Jcr4S02502.40, Jcr4S03077.10, Jcr4S17621.10, Jcr4S08259.20,
Jcr4S05468.20, Jcr4S04937.10, Jcr4S04193.10, Jcr4S11674.10, Jcr4S00386.40, Jcr4S09462.30, Jcr4S00434.40, Jcr4S00024.50, Jcr4S16692.40, Jcr4S02261.60, Jcr4S00964.40, Jcr4S03879.30, Jcr4S28060.10, Jcr4S27571.20, Jcr4S08244.10, Jcr4S15142.10, Jcr4S13696.20, Jcr4S04287.40, Jcr4S00440.10, Jcr4S28172.20, Jcr4S26777.20, Jcr4S13596.20, Jcr4S04564.10, Jcr4S09412.20, Jcr4U35048.10,
Jcr4S12958.20, Jcr4S00385.160, Jcr4S00542.50, Jcr4S00132.70, Jcr4S27027.30, Jcr4S00241.110, Jcr4U29109.10, Jcr4S00007.60, Jcr4S08738.10, Jcr4S19162.10, Jcr4S04839.30, Jcr4S04606.10, Jcr4S06750.20, Jcr4S00993.70, Jcr4S00126.40, Jcr4S00402.10, Jcr4S02212.50, Jcr4S00386.10, Jcr4S03762.80, Jcr4S21289.20, Jcr4S07840.20, Jcr4S00801.20, Jcr4S07490.10, Jcr4S19073.10, Jcr4S00011.160,
Jcr4S02684.10, Jcr4S16546.10, Jcr4S00115.210, Jcr4S07798.30, Jcr4S00007.250, Jcr4S06229.10, Jcr4S00869.50, Jcr4S00495.60, Jcr4S01786.70, Jcr4S01887.30, Jcr4U31005.70, Jcr4S02486.40, Jcr4S03938.20, Jcr4S13220.20, Jcr4S11015.20, Jcr4S20507.10, Jcr4U29002.20, Jcr4S01390.10, Jcr4S00216.90, Jcr4S20207.20, Jcr4S13134.20, Jcr4S06122.10, Jcr4S07810.10, Jcr4S03335.30, Jcr4S14597.10,
Jcr4S00893.50, Jcr4U29709.20, Jcr4S06085.20, Jcr4S02084.20, Jcr4S00882.60, Jcr4S02362.50, Jcr4S00190.140, Jcr4S14013.60, Jcr4S00570.10, Jcr4S08593.10, Jcr4S13058.40, Jcr4S00209.150, Jcr4S03885.30, Jcr4S05516.20, Jcr4S01063.50, Jcr4S00161.150, Jcr4S00230.70, Jcr4S03297.10, Jcr4S00002.470, Jcr4S13301.10, Jcr4S24400.10, Jcr4U34676.10, Jcr4S01286.80, Jcr4U31891.20, Jcr4S04583.20,
Jcr4S20436.10, Jcr4S00014.80, Jcr4S02245.90, Jcr4S00397.60, Jcr4S02345.10, Jcr4S17303.10, Jcr4S02699.10, Jcr4S00606.30, Jcr4S11972.10, Jcr4S27920.30, Jcr4S08794.20, Jcr4S00096.60, Jcr4S01204.50, Jcr4S16026.20, Jcr4S19448.10, Jcr4S04850.40, Jcr4S20877.10, Jcr4U29369.20, Jcr4S00085.30, Jcr4U29579.10, Jcr4S00713.20, Jcr4S27176.20, Jcr4S09754.10, Jcr4S12107.10, Jcr4S07726.30,
Jcr4S00940.60, Jcr4S03000.50, Jcr4S01214.90, Jcr4S09725.20, Jcr4S00172.80, Jcr4S00068.40, Jcr4S00157.120, Jcr4S01444.70, Jcr4S05434.10, Jcr4S02205.10, Jcr4S26944.40, Jcr4S00189.20, Jcr4S00272.30, Jcr4S07216.10, Jcr4S01963.30, Jcr4S05687.30, Jcr4S28490.20, Jcr4S00487.30, Jcr4S24605.10, Jcr4S02606.40, Jcr4S06254.30, Jcr4S03530.30, Jcr4S11608.10, Jcr4S03867.40, Jcr4S01122.60,
Jcr4S26548.10, Jcr4S02302.40, Jcr4S02615.30, Jcr4S06209.20, Jcr4S00846.60, Jcr4S04882.10, Jcr4S04091.30, Jcr4S11123.10, Jcr4S07950.20, Jcr4S03099.10, Jcr4S00414.40, Jcr4S11982.30, Jcr4S11600.20, Jcr4S01324.90, Jcr4S00693.30, Jcr4S02560.20, Jcr4S28428.30, Jcr4S00911.50, Jcr4S15361.20, Jcr4S03823.30, Jcr4S00761.30, Jcr4S07860.20, Jcr4S00586.70, Jcr4S00065.230, Jcr4S00648.40
